Organism: Candidatus Defluviicoccus seviourii. Proteins placed by automatic annotation (unreviewed entries).

Other members. Genes: acpP (DF3PA_150018, A0A564WBU0)

Pathway: KDO(2)-lipid A biosynthesis (glycolipid biosynthesis) in Candidatus Defluviicoccus seviourii.
